One subsystem of 2508708.3 (emmamglass/ProbioticsAndWomensHealth), a genome-scale metabolic model of Lactobacillus mulieris: 19 reactions and 17 genes.
The model file names no subsystems; reactions are grouped by the subsystem or pathway that their identifiers have in BiGG, VMH, KEGG or MetaCyc, so a group may be only a fragment of its pathway.
Identifiers like ldb:Ldb0094 are KEGG genes, often of other species, which seem to stand in for this genome's matching genes.

- 3-Mercaptolactate + NAD <=> Mercaptopyruvate + NADH + H+ in the cytosol. 3-Mercaptolactate:NAD+ oxidoreductase (EC 1.1.1.27), encoded by ldb:Ldb0094 or lje:BUE77_04200.
- H2O + L-Cysteine => H2S + NH3 + Pyruvate + H+ in the cytosol. L-Cysteine Hydrogen-Sulfide-Lyase (Deaminating; Pyruvate-Forming) (EC 4.1.99.1, 4.4.1.1, 4.4.1.28), encoded by lje:BUE77_00655 or fno:Fnod_0217 or paci:A4V11_05975 or fia:NA23_01565.
- L-Cystine + H2O <=> Thiocysteine + NH3 + Pyruvate in the cytosol. L-Cystine L-Cysteine-Lyase (Deaminating) (EC 4.4.1.1, 4.4.1.8), encoded by lje:BUE77_00655 or fno:Fnod_0217 or paci:A4V11_05975 or fia:NA23_01565.
- Succinyl-CoA + L-Homoserine => O-Succinyl-L-homoserine + CoA in the cytosol. Homoserine O-Succinyltransferase (EC 2.3.1.46), encoded by mmil:sm9_0876.
- H2O + O-Succinyl-L-homoserine => NH3 + Succinate + H+ + 2-Oxobutyrate in the cytosol. METBALT-RXN (EC 2.5.1.48, 4.3.1.-), encoded by vim:GWK91_09485.
- L-Cysteine + O-Succinyl-L-homoserine => Succinate + H+ + (2R)-2-azaniumyl-4-{[(2R)-2-azaniumyl-2-carboxylatoethyl]sulfanyl}butanoate in the cytosol. O-Succinylhomoserine (Thiol)-Lyase (EC 2.5.1.48, 4.2.99.9), encoded by vim:GWK91_09485.
- (2R)-2-azaniumyl-4-{[(2R)-2-azaniumyl-2-carboxylatoethyl]sulfanyl}butanoate + H2O => Homocysteine + NH3 + Pyruvate in the cytosol. Beta-cystathionase (EC 4.4.1.8), encoded by lje:BUE77_00655 or fno:Fnod_0217 or paci:A4V11_05975 or fia:NA23_01565.
- 5-Methyltetrahydrofolate + Homocysteine <=> L-Methionine + Tetrahydrofolate in the cytosol. 5-Methyltetrahydrofolate:L-homocysteine S-methyltransferase (EC 2.1.1.13), encoded by daa:AKL17_2636.
- L-Methionine + H2O + ATP => Phosphate + PPi + S-Adenosyl-L-methionine + H+ in the cytosol. Methionine Adenosyltransferase (EC 2.5.1.6), encoded by lje:BUE77_02530.
- DNA cytosine + S-Adenosyl-L-methionine <=> DNA 5-methylcytosine + S-Adenosyl-homocysteine + H+ in the cytosol. DNA (cytosine-5-)-methyltransferase (EC 2.1.1.37), encoded by dsw:QR90_05065.
- H2O + S-Adenosyl-homocysteine <=> S-Ribosylhomocysteine + Adenine in the cytosol. S-Adenosyl-L-homocysteine homocysteinylribohydrolase (EC 3.2.2.9), encoded by lje:BUE77_05805.
- 5-Methylthioadenosine + H2O <=> 5-Methylthio-D-ribose + Adenine in the cytosol. 5'-methylthioadenosine nucleosidase (EC 3.2.2.16, 3.2.2.9), encoded by lje:BUE77_05805.
- 4-methylthio 2-oxobutyrate + L-Glutamate <=> 2-Oxoglutarate + L-Methionine in the cytosol. 2-keto-4-methylthiobutyrate transamination (EC 2.6.1.5, 2.6.1.57), encoded by mdv:C5Q96_00430.
- Acetyl-CoA + L-Homoserine => O-Acetyl-L-homoserine + CoA in the cytosol. Acetyl-CoA:L-homoserine O-acetyltransferase (EC 2.3.1.31), encoded by mmil:sm9_0876.
- L-Cysteine + O-Acetyl-L-homoserine => Acetate + H+ + Cystathionine in the cytosol. O-Acetyl-L-Homoserine Succinate-Lyase (Adding Cysteine) (EC 2.5.1.48), encoded by vim:GWK91_09485.
- L-Serine <=> Dehydroalanine + H2O in the cytosol. L-Serine hydro-lyase (deaminating) (EC 4.3.1.17), encoded by lje:BUE77_00440 or lje:BUE77_00445.
- (2R)-3-Sulfolactate + NAD <=> 3-Sulfopyruvate + NADH + H+ in the cytosol. (R)-2-hydroxyacid:NAD+ oxidoreductase (EC 1.1.1.272, 1.1.1.337), encoded by rum:CK1_23260.
- Putrescine + S-Adenosylmethioninamine <=> Spermidine + H+ + 5-Methylthioadenosine in the cytosol. Putrescine Aminopropyltransferase (EC 2.5.1.16), encoded by aos:AXE84_10160.
- Spermine + H+ + 5-Methylthioadenosine <=> Spermidine + S-Adenosylmethioninamine in the cytosol. S-Adenosylmethioninamine:Spermidine 3-Aminopropyltransferase (EC 2.5.1.16, 2.5.1.22), encoded by aos:AXE84_10160.

Subsystem: Cysteine and methionine metabolism